Nitrogen metabolism in Aspergillus oryzae
Subsystem of panAsp_v2_187_50_1385 (panAsp-GEM), a genome-scale metabolic model of Aspergillus oryzae. It holds 22 reactions and 23 genes.

1. Nitrate reductase (NADPH) (r526), EC 1.7.1.3
   nitrate + NADPH -> H2O + nitrite + NADP(+)  (cytoplasm)
   Genes: AO090012000626;AO090012000625

2. Nitrite reductase (r525), EC 1.7.1.4
   nitrite + 3 NADPH -> H2O + ammonium hydroxide + 3 NADP(+)  (cytoplasm)
   Genes: AO090012000624;AO090012000623

3. Spontaneous conversion (r544)
   H2O + NH3 <-> ammonium hydroxide  (cytoplasm)

4. Nitrate reductase (NADH) (r527), EC 1.7.1.1
   nitrate + NADH -> H2O + nitrite + NAD(+)  (cytoplasm)
   Genes: AO090003001472;AO090003001473

5. Urea amidolyase (r529), EC 6.3.4.6
   ATP + CO2 + H2O + urea -> ADP + phosphate + urea-1-carboxylate  (cytoplasm)
   Genes: cluster_1326 or AO090005001159

6. Allophanate hydrolase (r530), EC 3.5.1.54
   urea-1-carboxylate -> 2 CO2 + 2 NH3  (cytoplasm)
   Genes: AO090010000596

7. Allantoinase (r531), EC 3.5.2.5
   allantoin <-> allantoate  (cytoplasm)
   Genes: AO090011000504

8. Allantoicase (r532), EC 3.5.3.4
   allantoate <-> (-)-ureidoglycolate + urea  (peroxisome)
   Genes: AO090005001321

9. Ureidoglycolate hydrolase (r533), EC 4.3.2.3
   (-)-ureidoglycolate -> glyoxylate + urea  (peroxisome)
   Genes: AO090005000693;AO090003001401;AO090005000694

10. Urease (r534), EC 3.5.1.5
   H2O + urea -> CO2 + 2 NH3  (cytoplasm)
   Genes: AO090003000879

11. Nitrilase (r535), EC 3.5.5.1
   nitrile -> monocarboxylic acid anion + NH3  (cytoplasm)
   Genes: AO090020000571 or AO090003000470 or AO090020000386;AO090020000385

12. 2-nitropropane dioxygenase (r538), EC 1.13.11.32
   2 2-nitropropane + oxygen -> 2 acetone + 2 nitrite  (cytoplasm)
   Genes: AO090038000173 or AO090010000658;AO090011000650 or AO090701000521;AO090020000590;AO090701000520;AO090103000286 or AO090023000783;AO090023000784

13. Carbonic anhydrase (r545), EC 4.2.1.1
   CO2 + H2O -> hydrogen + HCO3  (cytoplasm)
   Genes: AO090010000582

14. Cyanate lyase (r546), EC 4.2.1.104
   cyanate + H2O -> carbamate  (cytoplasm)
   Genes: AO090102000191;AO090102000190

15. Spontaneous conversion (r547)
   carbamate -> CO2 + NH3  (cytoplasm)

16. Methylaspartate mutase (r549), EC 5.4.99.1
   L-glutamate -> threo-3-methyl-L-aspartate  (cytoplasm)

17. Methylaspartate ammonia-lyase (r548), EC 4.3.1.2
   threo-3-methyl-L-aspartate -> mesaconate + NH3  (cytoplasm)
   Genes: AO090010000710

18. Mesaconate hydratase (r550), EC 4.2.1.34
   H2O + mesaconate -> citramalate  (cytoplasm)

19. Citramalate lyase (r551), EC 4.1.3.22
   citramalate -> acetate + pyruvate  (cytoplasm)

20. ethylnitronate:oxygen 2-oxidoreductase (nitrite-forming) (OtherAsp_R00025_EXP_1), EC 1.13.12.16
   oxygen + Reduced FMN + Ethylnitronate -> acetaldehyde + FMN + H2O + nitrite  (cytoplasm)
   Genes: cluster_12053
   Note: Added from OtherAsp via addRxnsAndMets()

21. ethylnitronate:oxygen 2-oxidoreductase (nitrite-forming) (OtherAsp_R00025_EXP_2_Peroxisome_Peroxisome), EC 1.13.12.16
   oxygen + Reduced FMN + Ethylnitronate -> H2O + FMN + acetaldehyde + nitrite  (peroxisome)
   Genes: cluster_12103
   Note: Added from OtherAsp via addRxnsAndMets()

22. Formamide amidohydrolase (OtherAsp_R00524_Peroxisome_Peroxisome), EC 3.5.1.49
   H2O + formamide -> NH3 + formate  (peroxisome)
   Genes: cluster_5901
   Note: Added from OtherAsp via addRxnsAndMets()